Photosynthesis > calvin cycle > ribulose-1,5-bisphosphat carboxylase/oxygenase (RuBisCo) activity > RuBisCo assembly > auxiliary co-chaperone (CPN20)
Oryza sativa Japonica Group, MapMan bin assignment (MapMan store resource 541)

Identifier: 1.2.1.2.2
Parent bin: Photosynthesis > calvin cycle > ribulose-1,5-bisphosphat carboxylase/oxygenase (RuBisCo) activity > RuBisCo assembly

Genes assigned to this bin (4):
LOC4330925, LOC4340394, LOC_Os06g09688, LOC4347161
